Tyrosine, Tryptophan, and Phenylalanine Metabolism in Roseobacter denitrificans OCh 114
Subsystem of EMBL GEMs Roseobacter denitrificans OCh 114, a genome-scale metabolic model of Roseobacter denitrificans OCh 114. It holds 19 reactions and 24 genes.
The model file names no subsystems; reactions are grouped by the subsystem or pathway that their identifiers have in BiGG, VMH, KEGG or MetaCyc, so a group may be only a fragment of its pathway.

reaction | equation | compartment | EC | gene rule | PMID
DDPA: 3-deoxy-D-arabino-heptulosonate 7-phosphate synthetase | D-Erythrose 4-phosphate + H2O + Phosphoenolpyruvate => 2-Dehydro-3-deoxy-D-arabino-heptonate 7-phosphate + Phosphate | cytosol | 2.5.1.54 | WP_011568800.1 | -
DHQS: 3-dehydroquinate synthase | 2-Dehydro-3-deoxy-D-arabino-heptonate 7-phosphate => 3-Dehydroquinate + Phosphate | cytosol | 4.2.3.4 | WP_011569213.1 | -
DHQTi: 3-dehydroquinate dehydratase, irreversible | 3-Dehydroquinate => 3-Dehydroshikimate + H2O | cytosol | 4.2.1.10 | WP_011568815.1 | -
SHK3Dr: Shikimate dehydrogenase | 3-Dehydroshikimate + H+ + NADPH <=> NADP+ + Shikimate | cytosol | 1.1.1.282 | WP_011566775.1 | -
SHKK: Shikimate kinase | ATP + Shikimate => ADP + H+ + Shikimate 5-phosphate | cytosol | 2.7.1.71 | WP_011569214.1 | -
PSCVT: 3-phosphoshikimate 1-carboxyvinyltransferase | Phosphoenolpyruvate + Shikimate 5-phosphate <=> 5-O-(1-Carboxyvinyl)-3-phosphoshikimate + Phosphate | cytosol | 2.5.1.19 | WP_011569982.1 | -
CHORS: Chorismate synthase | 5-O-(1-Carboxyvinyl)-3-phosphoshikimate => Chorismate + Phosphate | cytosol | 4.2.3.5 | WP_011566883.1 | -
ANS: Anthranilate synthase | Chorismate + L-Glutamine => Anthranilate + L-Glutamate + H+ + Pyruvate | cytosol | 4.1.3.27 | WP_011569328.1 or (WP_011569324.1 and WP_011569328.1) | -
ANPRT: Anthranilate phosphoribosyltransferase | Anthranilate + 5-Phospho-alpha-D-ribose 1-diphosphate => Diphosphate + N-(5-Phospho-D-ribosyl)anthranilate | cytosol | 2.4.2.18 | WP_011569328.1 or WP_044033177.1 | -
PRAIi: Phosphoribosylanthranilate isomerase (irreversible) | N-(5-Phospho-D-ribosyl)anthranilate => 1-(2-Carboxyphenylamino)-1-deoxy-D-ribulose 5-phosphate | cytosol | 5.3.1.24 | WP_011569976.1 | -
IGPS: Indole-3-glycerol-phosphate synthase | 1-(2-Carboxyphenylamino)-1-deoxy-D-ribulose 5-phosphate + H+ => C'-(3-Indolyl)-glycerol 3-phosphate + CO2 + H2O | cytosol | 4.1.1.48 | WP_011569331.1 | -
TRPS1: Tryptophan synthase (indoleglycerol phosphate) | C'-(3-Indolyl)-glycerol 3-phosphate + L-Serine => Glyceraldehyde 3-phosphate + H2O + L-Tryptophan | cytosol | 4.2.1.20 | WP_011569966.1 and WP_011569975.1 | -
TRPS3: Tryptophan synthase (indoleglycerol phosphate) | C'-(3-Indolyl)-glycerol 3-phosphate => Glyceraldehyde 3-phosphate + Indole | cytosol | 4.2.1.20 | WP_011569966.1 | -
TRPS2: Tryptophan synthase (indole) | Indole + L-Serine => H2O + L-Tryptophan | cytosol | 4.2.1.20 | WP_011569975.1 | -
PHETA1: Phenylalanine transaminase | 2-Oxoglutarate + L-Phenylalanine <=> L-Glutamate + Phenylpyruvate | cytosol | 2.6.1.9 | WP_011566437.1 or WP_011566880.1 or WP_011567225.1 or WP_011567267.1 or WP_011568070.1 or WP_011569322.1 or WP_011569495.1 or WP_011569963.1 | -
TYRTA: Tyrosine transaminase | 2-Oxoglutarate + L-Tyrosine <=> 3-(4-Hydroxyphenyl)pyruvate + L-Glutamate | cytosol | 2.6.1.1, 2.6.1.5, 2.6.1.57 | WP_011566437.1 or WP_011567225.1 or WP_011568070.1 or WP_011569322.1 or WP_011569495.1 or WP_011569963.1 | -
CHORM: Chorismate mutase | Chorismate => Prephenate | cytosol | 5.4.99.5 | - | -
PPND: Prephenate dehydrogenase | NAD+ + Prephenate => 3-(4-Hydroxyphenyl)pyruvate + CO2 + NADH | cytosol | 1.3.1.12 | WP_011569494.1 or WP_011569982.1 | -
PPNDH: Prephenate dehydratase | H+ + Prephenate => CO2 + H2O + Phenylpyruvate | cytosol | 4.2.1.91 | WP_011567527.1 | -

Genes: WP_011569328.1, WP_044033177.1, WP_011569324.1, WP_011566883.1, WP_011568800.1, WP_011569213.1, WP_011568815.1, WP_011569331.1, WP_011566437.1, WP_011566880.1, WP_011567225.1, WP_011567267.1, WP_011568070.1, WP_011569322.1, WP_011569495.1, WP_011569963.1, WP_011569494.1, WP_011569982.1, WP_011567527.1, WP_011569976.1, WP_011566775.1, WP_011569214.1, WP_011569966.1, WP_011569975.1